Peptidoglycan recycling in Legionella erythra

Class: Cell wall biogenesis. Proteins placed by automatic annotation (unreviewed entries).

Member: anhydro-N-acetylmuramic acid kinase (EC 2.7.1.170). Genes: anmK (Lery_1208, A0A0W0TRX8)
  1,6-anhydro-N-acetyl-beta-muramate + ATP + H2O = N-acetyl-D-muramate 6-phosphate + ADP + H(+) [RHEA:24952]
